Nucleotide metabolism > pyrimidines > de novo biosynthesis > dihydroorotate dehydrogenase
Spirodela polyrhiza, MapMan bin assignment (PLAZA 5.0)

Identifier: 6.2.1.4
Parent bin: Nucleotide metabolism > pyrimidines > de novo biosynthesis

Genes assigned to this bin (1):
- Spipo1G0043900
